Peptidyl-diphthamide biosynthesis in Tetracentron sinense

Class: Protein modification. Proteins placed by automatic annotation (unreviewed entries).

Member: 2-(3-amino-3-carboxypropyl)histidine synthase (EC 2.5.1.108). Genes: HHK36_017261 (A0A834YYK4)
  L-histidyl-[translation elongation factor 2] + S-adenosyl-L-methionine = 2-[(3S)-amino-3-carboxypropyl]-L-histidyl-[translation elongation factor 2] + S-methyl-5'-thioadenosine + H(+) [RHEA:36783]
Member: diphthine methyl ester synthase (EC 2.1.1.314). Genes: HHK36_010263 (A0A834ZDL3)
  2-[(3S)-amino-3-carboxypropyl]-L-histidyl-[translation elongation factor 2] + 4 S-adenosyl-L-methionine = diphthine methyl ester-[translation elongation factor 2] + 4 S-adenosyl-L-homocysteine + 3 H(+) [RHEA:42652]
Other members. Genes: HHK36_019924 (A0A834YY34)
